Pathway: Purine metabolism - Corynebacterium occultum
KEGG pathway cok00230
Organism: Corynebacterium occultum (Prokaryotes > Bacteria > Actinomycetota > Corynebacterium)
Derived from the reference map by orthology, which does not show that the pathway is active here.
Class: Metabolism > Nucleotide metabolism

## De novo purine biosynthesis, PRPP + glutamine => IMP (module M00048, complete in this genome)
1. 5-Phospho-alpha-D-ribose 1-diphosphate + L-Glutamine => 5-Phosphoribosylamine. 5-Phosphoribosylamine + Diphosphate + L-Glutamate <=> L-Glutamine + 5-Phospho-alpha-D-ribose 1-diphosphate + H2O (R01072, EC 2.4.2.14). Catalysed by amidophosphoribosyltransferase: purF (COCCU_11555).
2. 5-Phosphoribosylamine => 5'-Phosphoribosylglycinamide. ATP + 5-Phosphoribosylamine + Glycine <=> ADP + Orthophosphate + 5'-Phosphoribosylglycinamide (R04144, EC 6.3.4.13). Catalysed by phosphoribosylamine---glycine ligase: purD (COCCU_11750).
3. 5'-Phosphoribosylglycinamide => 5'-Phosphoribosyl-N-formylglycinamide. 10-Formyltetrahydrofolate + 5'-Phosphoribosylglycinamide <=> Tetrahydrofolate + 5'-Phosphoribosyl-N-formylglycinamide (R04325, EC 2.1.2.2). Catalysed by phosphoribosylglycinamide formyltransferase 1: purN (COCCU_03955). Alternatively: Formate + ATP + 5'-Phosphoribosylglycinamide <=> ADP + Orthophosphate + 5'-Phosphoribosyl-N-formylglycinamide (R06974, EC 6.3.1.21). Catalysed by phosphoribosylglycinamide formyltransferase 2: purT (COCCU_12405).
4. 5'-Phosphoribosyl-N-formylglycinamide => 2-(Formamido)-N1-(5'-phosphoribosyl)acetamidine. ATP + 5'-Phosphoribosyl-N-formylglycinamide + L-Glutamine + H2O <=> ADP + Orthophosphate + 2-(Formamido)-N1-(5'-phosphoribosyl)acetamidine + L-Glutamate (R04463, EC 6.3.5.3). Catalysed by phosphoribosylformylglycinamidine synthase subunit PurS: COCCU_11695; phosphoribosylformylglycinamidine synthase subunit PurQ / glutaminase: purQ (COCCU_11690); phosphoribosylformylglycinamidine synthase subunit PurL: purL (COCCU_11685).
5. 2-(Formamido)-N1-(5'-phosphoribosyl)acetamidine => Aminoimidazole ribotide. ATP + 2-(Formamido)-N1-(5'-phosphoribosyl)acetamidine <=> ADP + Orthophosphate + Aminoimidazole ribotide (R04208, EC 6.3.3.1). Catalysed by phosphoribosylformylglycinamidine cyclo-ligase: purM (COCCU_11550).
6. Aminoimidazole ribotide => 5-Carboxyamino-1-(5-phospho-D-ribosyl)imidazole. ATP + Aminoimidazole ribotide + HCO3- <=> ADP + Orthophosphate + 5-Carboxyamino-1-(5-phospho-D-ribosyl)imidazole (R07404, EC 6.3.4.18). Catalysed by 5-(carboxyamino)imidazole ribonucleotide synthase: purK (COCCU_03110).
7. 5-Carboxyamino-1-(5-phospho-D-ribosyl)imidazole <=> 1-(5-Phospho-D-ribosyl)-5-amino-4-imidazolecarboxylate (R07405, EC 5.4.99.18). Catalysed by 5-(carboxyamino)imidazole ribonucleotide mutase: purE (COCCU_03130).
8. 1-(5-Phospho-D-ribosyl)-5-amino-4-imidazolecarboxylate <=> 1-(5'-Phosphoribosyl)-5-amino-4-(N-succinocarboxamide)-imidazole. ATP + 1-(5-Phospho-D-ribosyl)-5-amino-4-imidazolecarboxylate + L-Aspartate <=> ADP + Orthophosphate + 1-(5'-Phosphoribosyl)-5-amino-4-(N-succinocarboxamide)-imidazole (R04591, EC 6.3.2.6). Catalysed by phosphoribosylaminoimidazole-succinocarboxamide synthase: purC (COCCU_11720).
9. 1-(5'-Phosphoribosyl)-5-amino-4-(N-succinocarboxamide)-imidazole <=> 1-(5'-Phosphoribosyl)-5-amino-4-imidazolecarboxamide. 1-(5'-Phosphoribosyl)-5-amino-4-(N-succinocarboxamide)-imidazole <=> Fumarate + 1-(5'-Phosphoribosyl)-5-amino-4-imidazolecarboxamide (R04559, EC 4.3.2.2). Catalysed by adenylosuccinate lyase: purB (COCCU_11730).
10. 1-(5'-Phosphoribosyl)-5-amino-4-imidazolecarboxamide => 1-(5'-Phosphoribosyl)-5-formamido-4-imidazolecarboxamide. 10-Formyltetrahydrofolate + 1-(5'-Phosphoribosyl)-5-amino-4-imidazolecarboxamide <=> Tetrahydrofolate + 1-(5'-Phosphoribosyl)-5-formamido-4-imidazolecarboxamide (R04560, EC 2.1.2.3). Catalysed by phosphoribosylaminoimidazolecarboxamide formyltransferase / IMP cyclohydrolase: purH (COCCU_03960).
11. 1-(5'-Phosphoribosyl)-5-formamido-4-imidazolecarboxamide <=> IMP. IMP + H2O <=> 1-(5'-Phosphoribosyl)-5-formamido-4-imidazolecarboxamide (R01127, EC 3.5.4.10). Catalysed by phosphoribosylaminoimidazolecarboxamide formyltransferase / IMP cyclohydrolase: purH.

## Adenine ribonucleotide degradation, AMP => Urate (module M00958, complete in this genome)
1. AMP => IMP. Reaction R00181. No gene is listed for this step.
2. IMP => Inosine. IMP + H2O <=> Inosine + Orthophosphate (R01126, EC 3.1.3.5). Catalysed by 5'-nucleotidase: yhcR (COCCU_08040); 5'-nucleotidase: nagD (COCCU_09895).
3. From the substrate of step 1: AMP => Adenosine. AMP + H2O <=> Adenosine + Orthophosphate (R00183, EC 3.1.3.5). Catalysed by 5'-nucleotidase: yhcR; 5'-nucleotidase: nagD.
4. Adenosine => Inosine. Adenosine + H2O <=> Inosine + Ammonia (R01560, EC 3.5.4.4). Catalysed by adenosine deaminase: COCCU_02950; purine-nucleoside/S-methyl-5'-thioadenosine phosphorylase / adenosine deaminase: yfiH (COCCU_09390).
5. Inosine <=> Hypoxanthine. Inosine + Orthophosphate <=> Hypoxanthine + alpha-D-Ribose 1-phosphate (R01863, EC 2.4.2.1). Catalysed by purine-nucleoside/S-methyl-5'-thioadenosine phosphorylase / adenosine deaminase: yfiH.
6. Hypoxanthine => Xanthine. Hypoxanthine + NAD+ + H2O <=> Xanthine + NADH + H+ (R01768, EC 1.17.1.4). Catalysed by xanthine dehydrogenase YagR molybdenum-binding subunit: xdhA (COCCU_07145); xanthine dehydrogenase YagS FAD-binding subunit: hcrB (COCCU_07150); xanthine dehydrogenase YagT iron-sulfur-binding subunit: cutS (COCCU_07155).
7. Xanthine => Urate. Xanthine + NAD+ + H2O <=> Urate + NADH + H+ (R02103, EC 1.17.1.4). Catalysed by xanthine dehydrogenase YagR molybdenum-binding subunit: xdhA; xanthine dehydrogenase YagS FAD-binding subunit: hcrB; xanthine dehydrogenase YagT iron-sulfur-binding subunit: cutS.

## Guanine ribonucleotide biosynthesis, IMP => GDP,GTP (module M00050, complete in this genome)
1. IMP => Xanthosine 5'-phosphate. IMP + NAD+ + H2O <=> Xanthosine 5'-phosphate + NADH + H+ (R01130, EC 1.1.1.205). Catalysed by IMP dehydrogenase: guaB1 (COCCU_02735), COCCU_02740.
2. Xanthosine 5'-phosphate => GMP. ATP + Xanthosine 5'-phosphate + Ammonia <=> AMP + Diphosphate + GMP (R01230, EC 6.3.5.2). Catalysed by GMP synthase (glutamine-hydrolysing): guaA (COCCU_02745), COCCU_07565. Alternatively: ATP + Xanthosine 5'-phosphate + L-Glutamine + H2O <=> AMP + Diphosphate + GMP + L-Glutamate (R01231, EC 6.3.5.2). Catalysed by GMP synthase (glutamine-hydrolysing): guaA, COCCU_07565.
3. GMP <=> GDP. ATP + GMP <=> ADP + GDP (R00332, EC 2.7.4.8). Catalysed by guanylate kinase: gmk (COCCU_07845).
4. GDP <=> GTP. ATP + GDP <=> ADP + GTP (R00330, EC 2.7.4.6). Catalysed by nucleoside-diphosphate kinase: ndk (COCCU_10615).

## Adenine ribonucleotide biosynthesis, IMP => ADP,ATP (module M00049, complete in this genome)
1. IMP => N6-(1,2-Dicarboxyethyl)-AMP. GTP + IMP + L-Aspartate <=> GDP + Orthophosphate + N6-(1,2-Dicarboxyethyl)-AMP (R01135, EC 6.3.4.4). Catalysed by adenylosuccinate synthase: purA (COCCU_12425).
2. N6-(1,2-Dicarboxyethyl)-AMP => AMP. N6-(1,2-Dicarboxyethyl)-AMP <=> Fumarate + AMP (R01083, EC 4.3.2.2). Catalysed by adenylosuccinate lyase: purB.
3. AMP <=> ADP. ATP + AMP <=> 2 ADP (R00127, EC 2.7.4.3). Catalysed by adenylate kinase: adk (COCCU_02485).
4. ADP <=> ATP. ATP + NDP <=> ADP + Nucleoside triphosphate (R00331, EC 2.7.4.6). Catalysed by nucleoside-diphosphate kinase: ndk.

## Deoxyribonucleotide biosynthesis, ADP/GDP/CDP/UDP => dATP/dGTP/dCTP/dUTP (module M00053, complete in this genome)
1. ADP => dADP. dADP + Thioredoxin disulfide + H2O <=> Thioredoxin + ADP (R02017, EC 1.17.4.1). Catalysed by ribonucleoside-diphosphate reductase alpha chain: nrdE2 (COCCU_11290); ribonucleoside-diphosphate reductase beta chain: nrdF2 (COCCU_11275).
2. dADP <=> dATP. ATP + dADP <=> ADP + dATP (R01137, EC 2.7.4.6). Catalysed by nucleoside-diphosphate kinase: ndk.
3. New starting compound: GDP => dGDP. dGDP + Thioredoxin disulfide + H2O <=> GDP + Thioredoxin (R02019, EC 1.17.4.1). Catalysed by ribonucleoside-diphosphate reductase alpha chain: nrdE2; ribonucleoside-diphosphate reductase beta chain: nrdF2.
4. dGDP <=> dGTP. ATP + dGDP <=> ADP + dGTP (R01857, EC 2.7.4.6). Catalysed by nucleoside-diphosphate kinase: ndk.
5. New starting compound: CDP => dCDP. dCDP + Thioredoxin disulfide + H2O <=> Thioredoxin + CDP (R02024, EC 1.17.4.1). Catalysed by ribonucleoside-diphosphate reductase alpha chain: nrdE2; ribonucleoside-diphosphate reductase beta chain: nrdF2.
6. dCDP => dCTP. ATP + dCDP <=> ADP + dCTP (R02326, EC 2.7.4.6). Catalysed by nucleoside-diphosphate kinase: ndk.
7. New starting compound: UDP => dUDP. dUDP + Thioredoxin disulfide + H2O <=> Thioredoxin + UDP (R02018, EC 1.17.4.1). Catalysed by ribonucleoside-diphosphate reductase alpha chain: nrdE2; ribonucleoside-diphosphate reductase beta chain: nrdF2.
8. dUDP => dUTP. ATP + dUDP <=> ADP + dUTP (R02331, EC 2.7.4.6). Catalysed by nucleoside-diphosphate kinase: ndk.

## Guanine ribonucleotide degradation, GMP => Urate (module M00959, complete in this genome)
1. GMP => Guanosine. GMP + H2O <=> Guanosine + Orthophosphate (R01227, EC 3.1.3.5). Catalysed by 5'-nucleotidase: yhcR; 5'-nucleotidase: nagD.
2. Guanosine <=> Guanine. Guanosine + Orthophosphate <=> Guanine + alpha-D-Ribose 1-phosphate (R02147, EC 2.4.2.1). Catalysed by purine-nucleoside/S-methyl-5'-thioadenosine phosphorylase / adenosine deaminase: yfiH.
3. Guanine => Xanthine. Guanine + H2O <=> Xanthine + Ammonia (R01676, EC 3.5.4.3). Catalysed by guanine deaminase: guaD2 (COCCU_04300).
4. Xanthine => Urate. Reaction R02103 (xdhA, hcrB, cutS), as in step 7 of module M00958.

## Further reactions
  D-Ribose 5-phosphate => 5-Phospho-alpha-D-ribose 1-diphosphate. ATP + D-Ribose 5-phosphate <=> AMP + 5-Phospho-alpha-D-ribose 1-diphosphate (R01049, EC 2.7.6.1). Catalysed by ribose-phosphate pyrophosphokinase: prs (COCCU_04490).
  1-(5'-Phosphoribosyl)-5-amino-4-imidazolecarboxamide <=> 5-Amino-4-imidazolecarboxyamide. 1-(5'-Phosphoribosyl)-5-amino-4-imidazolecarboxamide + Diphosphate <=> 5-Amino-4-imidazolecarboxyamide + 5-Phospho-alpha-D-ribose 1-diphosphate (R04378, EC 2.4.2.7). Catalysed by adenine phosphoribosyltransferase: apt (COCCU_08055).
  AMP => Adenine. AMP + H2O <=> Adenine + D-Ribose 5-phosphate (R00182, EC 3.2.2.4). Catalysed by AMP nucleosidase: amn (COCCU_00650).
  Hypoxanthine => IMP. IMP + Diphosphate <=> Hypoxanthine + 5-Phospho-alpha-D-ribose 1-diphosphate (R01132, EC 2.4.2.8). Catalysed by hypoxanthine phosphoribosyltransferase: hpt (COCCU_12125).
  dAMP <=> dADP. ATP + dAMP <=> ADP + dADP (R01547, EC 2.7.4.3). Catalysed by adenylate kinase: adk.
  dAMP <=> Deoxyadenosine. dAMP + H2O <=> Deoxyadenosine + Orthophosphate (R02088, EC 3.1.3.5). Catalysed by 5'-nucleotidase: yhcR; 5'-nucleotidase: nagD.
  Deoxyadenosine => Deoxyinosine. Deoxyadenosine + H2O <=> Deoxyinosine + Ammonia (R02556, EC 3.5.4.4). Catalysed by adenosine deaminase: COCCU_02950.
  AMP <=> Adenine. AMP + Diphosphate <=> Adenine + 5-Phospho-alpha-D-ribose 1-diphosphate (R00190, EC 2.4.2.7). Catalysed by adenine phosphoribosyltransferase: apt.
  Inosine => Hypoxanthine. Inosine + H2O <=> Hypoxanthine + D-Ribose (R01770, EC 3.2.2.2). Catalysed by inosine/uridine nucleosidase: rihB (COCCU_00675).
  Adenosine <=> Adenine. Adenosine + Orthophosphate <=> Adenine + alpha-D-Ribose 1-phosphate (R01561, EC 2.4.2.1). Catalysed by purine-nucleoside/S-methyl-5'-thioadenosine phosphorylase / adenosine deaminase: yfiH.
  Xanthine => Xanthosine 5'-phosphate. Xanthosine 5'-phosphate + Diphosphate <=> Xanthine + 5-Phospho-alpha-D-ribose 1-diphosphate (R02142, EC 2.4.2.8). Catalysed by hypoxanthine phosphoribosyltransferase: hpt.
  Xanthosine 5'-phosphate => Xanthosine. Xanthosine 5'-phosphate + H2O <=> Xanthosine + Orthophosphate (R02719, EC 3.1.3.5). Catalysed by 5'-nucleotidase: yhcR; 5'-nucleotidase: nagD.
  ADP => P1,P4-Bis(5'-adenosyl)tetraphosphate. ADP + ATP <=> Orthophosphate + P1,P4-Bis(5'-adenosyl)tetraphosphate (R00126, EC 2.7.7.53). Catalysed by ATP adenylyltransferase: COCCU_08140.
  ATP => 3',5'-Cyclic AMP. ATP <=> 3',5'-Cyclic AMP + Diphosphate (R00089, EC 4.6.1.1). Catalysed by adenylate cyclase: cyaB (COCCU_01705).
  GMP => IMP. IMP + Ammonia + NADP+ <=> GMP + NADPH + H+ (R01134, EC 1.7.1.7). Catalysed by GMP reductase: guaB2 (COCCU_11975).
  Guanine => GMP. GMP + Diphosphate <=> Guanine + 5-Phospho-alpha-D-ribose 1-diphosphate (R01229, EC 2.4.2.8). Catalysed by hypoxanthine phosphoribosyltransferase: hpt.
  dGTP => dGMP. dGTP + H2O <=> dGMP + Diphosphate (R01855, EC 3.6.1.-). Catalysed by XTP/dITP diphosphohydrolase: COCCU_11185.
  dGMP <=> Deoxyguanosine. dGMP + H2O <=> Deoxyguanosine + Orthophosphate (R01968, EC 3.1.3.5). Catalysed by 5'-nucleotidase: yhcR; 5'-nucleotidase: nagD.
  dGMP <=> dGDP. ATP + dGMP <=> ADP + dGDP (R02090, EC 2.7.4.8). Catalysed by guanylate kinase: gmk.
  N6-Succino-2-amino-2'-deoxyadenylate => dZMP. N6-Succino-2-amino-2'-deoxyadenylate <=> dZMP + Fumarate (R12851, EC 4.3.2.2). Catalysed by adenylosuccinate lyase: purB.
  dZMP => dZDP. dZMP + ATP <=> dZDP + ADP (R12852, EC 2.7.4.8). Catalysed by guanylate kinase: gmk.
  dZDP => dZTP. dZDP + ATP <=> dZTP + ADP (R12853, EC 2.7.4.6). Catalysed by nucleoside-diphosphate kinase: ndk.
  dGTP => Deoxyguanosine. dGTP + H2O <=> Deoxyguanosine + Triphosphate (R01856, EC 3.1.5.1). Catalysed by dGTPase: dgt (COCCU_09970).
  GTP => Guanosine 3'-diphosphate 5'-triphosphate. ATP + GTP <=> AMP + Guanosine 3'-diphosphate 5'-triphosphate (R00429, EC 2.7.6.5). Catalysed by GTP diphosphokinase / guanosine-3',5'-bis(diphosphate) 3'-diphosphatase: relA (COCCU_08050).
  Guanosine 3'-diphosphate 5'-triphosphate <=> Guanosine 3',5'-bis(diphosphate). Guanosine 3'-diphosphate 5'-triphosphate + H2O <=> Guanosine 3',5'-bis(diphosphate) + Orthophosphate (R03409, EC 3.6.1.11, 3.6.1.40). Catalysed by exopolyphosphatase / guanosine-5'-triphosphate,3'-diphosphate pyrophosphatase: ppx (COCCU_01915), gppA (COCCU_04575).
  Guanosine 3',5'-bis(diphosphate) <=> GDP. Guanosine 3',5'-bis(diphosphate) + H2O <=> GDP + Diphosphate (R00336, EC 3.1.7.2). Catalysed by GTP diphosphokinase / guanosine-3',5'-bis(diphosphate) 3'-diphosphatase: relA.
  GTP => 3',5'-Cyclic GMP. GTP <=> 3',5'-Cyclic GMP + Diphosphate (R00434, EC 4.6.1.1). Catalysed by adenylate cyclase: cyaB.
  IDP <=> ITP. ATP + IDP <=> ADP + ITP (R00722, EC 2.7.4.6). Catalysed by nucleoside-diphosphate kinase: ndk.
  ITP => IMP. ITP + H2O <=> IMP + Diphosphate (R00720, EC 3.6.1.66). Catalysed by XTP/dITP diphosphohydrolase: COCCU_11185.
  alpha-D-Ribose 1-phosphate <=> D-Ribose 5-phosphate (R01057, EC 5.4.2.2). Catalysed by phosphoglucomutase: pgm (COCCU_11350).
  XTP => Xanthosine 5'-phosphate. XTP + H2O <=> Xanthosine 5'-phosphate + Diphosphate (R02720, EC 3.6.1.66). Catalysed by XTP/dITP diphosphohydrolase: COCCU_11185.
  dIDP <=> dITP. ATP + dIDP <=> ADP + dITP (R03530, EC 2.7.4.6). Catalysed by nucleoside-diphosphate kinase: ndk.
  dITP => 2'-Deoxyinosine 5'-phosphate. dITP + H2O <=> 2'-Deoxyinosine 5'-phosphate + Diphosphate (R03531, EC 3.6.1.66). Catalysed by XTP/dITP diphosphohydrolase: COCCU_11185.
  Sulfate => Adenylyl sulfate. ATP + Sulfate <=> Diphosphate + Adenylyl sulfate (R00529, EC 2.7.7.4). Catalysed by sulfate adenylyltransferase subunit 1: cysNC (COCCU_12665); sulfate adenylyltransferase subunit 2: cysD (COCCU_12670).
  Adenylyl sulfate => P1,P4-Bis(5'-adenosyl)tetraphosphate. Adenylyl sulfate + ATP <=> Sulfate + P1,P4-Bis(5'-adenosyl)tetraphosphate (R01618, EC 2.7.7.53). Catalysed by ATP adenylyltransferase: COCCU_08140.

## Modules complete in this genome
  De novo purine biosynthesis, PRPP + glutamine => IMP (M00048)
  Adenine ribonucleotide biosynthesis, IMP => ADP,ATP (M00049)
  Guanine ribonucleotide biosynthesis, IMP => GDP,GTP (M00050)
  Deoxyribonucleotide biosynthesis, ADP/GDP/CDP/UDP => dATP/dGTP/dCTP/dUTP (M00053)
  PRPP biosynthesis, ribose-5P => PRPP (M00005)
  Guanine ribonucleotide degradation, GMP => Urate (M00959)
  Adenine ribonucleotide degradation, AMP => Urate (M00958)
